One carbon pool by folate - Cohnella cholangitidis
KEGG pathway cchl00670
Organism: Cohnella cholangitidis (Prokaryotes > Bacteria > Bacilli > Cohnella)
Genes are placed on KEGG's reference pathway by orthology. The organism may not use every step.
Only part of this genome's gene assignments is listed here.
Class: Metabolism > Metabolism of cofactors and vitamins

## Reactions
* 5,10-Methylenetetrahydrofolate <=> 5,10-Methenyltetrahydrofolate. 5,10-Methylenetetrahydrofolate + NADP+ <=> 5,10-Methenyltetrahydrofolate + NADPH (R01220, EC 1.5.1.5). Catalysed by methylenetetrahydrofolate dehydrogenase (NADP+) / methenyltetrahydrofolate cyclohydrolase: folD (FPL14_26110).
* 5,10-Methenyltetrahydrofolate <=> 10-Formyltetrahydrofolate. 5,10-Methenyltetrahydrofolate + H2O <=> 10-Formyltetrahydrofolate + H+ (R01655, EC 3.5.4.9). Catalysed by methylenetetrahydrofolate dehydrogenase (NADP+) / methenyltetrahydrofolate cyclohydrolase: folD.
* 5-Methyltetrahydrofolate <=> Tetrahydrofolate. 5-Methyltetrahydrofolate + L-Homocysteine <=> Tetrahydrofolate + L-Methionine (R00946, EC 2.1.1.13). Catalysed by 5-methyltetrahydrofolate--homocysteine methyltransferase: metH (FPL14_27990).
* 5,10-Methylenetetrahydrofolate <=> Dihydrofolate. dUMP + 5,10-Methylenetetrahydrofolate <=> Dihydrofolate + dTMP (R02101, EC 2.1.1.45). Catalysed by thymidylate synthase: thyA (FPL14_28155).
* Dihydrofolate <=> Tetrahydrofolate. Tetrahydrofolate + NAD+ <=> Dihydrofolate + NADH + H+ (R00936, EC 1.5.1.3). Catalysed by dihydrofolate reductase: FPL14_28160.
* Dihydrofolate <=> Tetrahydrofolate. Tetrahydrofolate + NADP+ <=> Dihydrofolate + NADPH + H+ (R00939, EC 1.5.1.3). Catalysed by dihydrofolate reductase: FPL14_28160.
* 10-Formyltetrahydrofolate => Tetrahydrofolate. 10-Formyltetrahydrofolate + H2O <=> Formate + Tetrahydrofolate (R00944, EC 3.5.1.10). Catalysed by formyltetrahydrofolate deformylase: purU (FPL14_20975).
* 10-Formyltetrahydrofolate <=> Tetrahydrofolate. 10-Formyltetrahydrofolate + 1-(5'-Phosphoribosyl)-5-amino-4-imidazolecarboxamide <=> Tetrahydrofolate + 1-(5'-Phosphoribosyl)-5-formamido-4-imidazolecarboxamide (R04560, EC 2.1.2.3). Catalysed by phosphoribosylaminoimidazolecarboxamide formyltransferase / IMP cyclohydrolase: purH (FPL14_09145).
* Folate => Tetrahydrofolate. Tetrahydrofolate + 2 NAD+ <=> Folate + 2 NADH + 2 H+ (R00937, EC 1.5.1.3). Catalysed by dihydrofolate reductase: FPL14_28160.
* Folate => Tetrahydrofolate. Tetrahydrofolate + 2 NADP+ <=> Folate + 2 NADPH + 2 H+ (R00940, EC 1.5.1.3). Catalysed by dihydrofolate reductase: FPL14_28160.
* Folate <=> Dihydrofolate. Dihydrofolate + NAD+ <=> Folate + NADH + H+ (R02235, EC 1.5.1.3). Catalysed by dihydrofolate reductase: FPL14_28160.
* Folate <=> Dihydrofolate. Dihydrofolate + NADP+ <=> Folate + NADPH + H+ (R02236, EC 1.5.1.3). Catalysed by dihydrofolate reductase: FPL14_28160.

## Other genes on the map
* lpdA (FPL14_26325): dihydrolipoyl dehydrogenase [K00382; EC 1.8.1.4]
* lpdA (FPL14_28145): dihydrolipoyl dehydrogenase [K00382; EC 1.8.1.4]
